Organism: Glycine max
Source: MapMan bin assignment (PLAZA 5.0)

Polymerase activities (56):
Glyma.02G206401, Glyma.04G155600, Glyma.08G263100, Glyma.15G091200, Glyma.16G091400, Glyma.20G240400, LOC100306067, LOC100500580, LOC100526901, LOC100527868, LOC100775818, LOC100776022, LOC100776096, LOC100776314, LOC100777921, LOC100778043, LOC100778673, LOC100779299, LOC100779746, LOC100781410, LOC100782614, LOC100783002, LOC100783185, LOC100783539, LOC100784029,
LOC100786248, LOC100786962, LOC100788010, LOC100788700, LOC100790239, LOC100790985, LOC100792016, LOC100795042, LOC100797731, LOC100798194, LOC100799171, LOC100799904, LOC100800701, LOC100801140, LOC100801366, LOC100802355, LOC100802776, LOC100807191, LOC100808370, LOC100808436, LOC100810184, LOC100810729, LOC100813221, LOC100814762, LOC100814802,
LOC100815839, LOC100819388, LOC100820337, LOC121174912, SODB, SODB2

Transcriptional regulation (72):
Glyma.01G049900 Glyma.04G238200 Glyma.05G239200 Glyma.06G230200 Glyma.08G305300 Glyma.09G171700 Glyma.09G171766 Glyma.11G117700 Glyma.11G117751 Glyma.13G216701 Glyma.14G145200 Glyma.18G112600 LOC100306289 LOC100775277 LOC100775533 LOC100777030 LOC100778090 LOC100778636 LOC100781900 LOC100782822 LOC100783135 LOC100785219 LOC100785223 LOC100786128 LOC100786641
LOC100788221 LOC100788793 LOC100788815 LOC100788877 LOC100792944 LOC100793256 LOC100793539 LOC100794548 LOC100794678 LOC100796580 LOC100797265 LOC100799629 LOC100799904 LOC100800581 LOC100801884 LOC100801948 LOC100802127 LOC100802522 LOC100803162 LOC100804440 LOC100806386 LOC100806920 LOC100807690 LOC100809590 LOC100809638
LOC100811515 LOC100812245 LOC100812333 LOC100813396 LOC100813633 LOC100815699 LOC100816929 LOC102660933 LOC102661687 LOC102661928 LOC102663105 LOC102663414 LOC102666622 LOC102666739 LOC102666855 LOC102667698 LOC102670177 LOC106796317 LOC106799192 LOC106799612 LOC121172859 SIG5B

MapMan bin: RNA biosynthesis > organelle machinery
Identifier: 15.6
Parent bin: RNA biosynthesis
Child terms with annotated genes: RNA biosynthesis > organelle machinery > RNA polymerase activities (56); RNA biosynthesis > organelle machinery > transcriptional regulation (72)
